Organism: Candidatus Berkelbacteria bacterium, genome GCA_016432565.1 (Other_Bacteria); 22 of 26 orthologous groups of one pathway present.

- AlaS, Alanyl-tRNA synthetase (COG0013; EC 6.1.1.7): HZB70_02125 (QQG50348.1, 565 aa)
- AsnS, Aspartyl/asparaginyl-tRNA synthetase (COG0017; EC 6.1.1.22): HZB70_02735 (QQG49691.1, 366 aa)
- ArgS, Arginyl-tRNA synthetase (COG0018; EC 6.1.1.19): HZB70_00130 (QQG49989.1, 536 aa)
- AspS, Aspartyl-tRNA synthetase (COG0173; EC 6.1.1.12): HZB70_00775 (QQG50105.1, 462 aa)
- CysS, Cysteinyl-tRNA synthetase (COG0215; EC 6.1.1.16): HZB70_00325 (QQG50021.1, 445 aa)
- GatA, Asp-tRNAAsn/Glu-tRNAGln amidotransferase A subunit or related amidase (COG0154; EC 6.3.5.7): HZB70_03900 (QQG49911.1, 449 aa)
- GatB, Asp-tRNAAsn/Glu-tRNAGln amidotransferase B subunit (COG0064): HZB70_03915 (QQG49914.1, 462 aa)
- GatC, Asp-tRNAAsn/Glu-tRNAGln amidotransferase C subunit (COG0721): HZB70_03895 (QQG49910.1, 100 aa)
- GRS1, Glycyl-tRNA synthetase (COG0423; EC 6.1.1.14): HZB70_00030 (QQG50366.1, 423 aa)
- HisS, Histidyl-tRNA synthetase (COG0124; EC 6.1.1.21): HZB70_03680 (QQG49868.1, 411 aa)
- IleS, Isoleucyl-tRNA synthetase (COG0060; EC 6.1.1.5): HZB70_03685 (QQG49869.1, 957 aa)
- LeuS, Leucyl-tRNA synthetase (COG0495; EC 6.1.1.4): HZB70_00745 (QQG50099.1, 947 aa)
- LysU, Lysyl-tRNA synthetase (class II) (COG1190; EC 6.1.1.6): HZB70_02740 (QQG49692.1, 487 aa)
- MetG, Methionyl-tRNA synthetase (COG0143; EC 6.1.1.10): HZB70_03840 (QQG49899.1, 457 aa)
- PheS, Phenylalanyl-tRNA synthetase alpha subunit (COG0016; EC 6.1.1.20): HZB70_00785 (QQG50107.1, 226 aa)
- PheT, Phenylalanyl-tRNA synthetase beta subunit (COG0072; EC 6.1.1.20): HZB70_00780 (QQG50106.1, 617 aa)
- ProS, Prolyl-tRNA synthetase (COG0442; EC 6.1.1.15): HZB70_03970 (QQG49925.1, 409 aa)
- SerS, Seryl-tRNA synthetase (COG0172; EC 6.1.1.11): HZB70_02210 (QQG50364.1, 401 aa)
- TrpS, Tryptophanyl-tRNA synthetase (COG0180; EC 6.1.1.2): HZB70_03380 (QQG49812.1, 326 aa), HZB70_03720 (QQG49875.1, 344 aa), HZB70_03735 (QQG49878.1, 338 aa)
- TyrS, Tyrosyl-tRNA synthetase (COG0162; EC 6.1.1.1): HZB70_00120 (QQG49987.1, 396 aa)
- ThrS, Threonyl-tRNA synthetase (COG0441; EC 6.1.1.3): HZB70_01590 (QQG50259.1, 579 aa)
- ValS, Valyl-tRNA synthetase (COG0525; EC 6.1.1.9): HZB70_02975 (QQG49736.1, 703 aa)
Not found in this genome: GlyS (COG0751), GlyQ (COG0752), LysS (COG1384), SepRS (COG2024)

Pathway or system: Aminoacyl-tRNA synthetases.
